Organism: Streptomonospora salina. Proteins placed by automatic annotation (unreviewed entries).

Sub-pathway: L-glutamate from L-proline
Step 1 of 2: proline dehydrogenase (EC 1.5.5.2). Genes: HNR25_003303 (A0A841E9A8), HNR25_001742 (A0A841EEZ2)
  L-proline + a quinone = (S)-1-pyrroline-5-carboxylate + a quinol + H(+) [RHEA:23784]
Step 2 of 2: L-glutamate gamma-semialdehyde dehydrogenase (EC 1.2.1.88). Genes: HNR25_001385 (A0A841E5A3), HNR25_003302 (A0A841EJF6)
  L-glutamate 5-semialdehyde + NAD(+) + H2O = L-glutamate + NADH + 2 H(+) [RHEA:30235]

Pathway: L-proline degradation into L-glutamate (amino-acid degradation) in Streptomonospora salina.
